Organism: Triticum aestivum
Source: PlantRegMap

Genes with the motif in their promoter (1264):
TRAES3BF074800080CFD_g, TRAES3BF065400140CFD_g, Traes_3AL_CE71DB4E6, Traes_7DS_F16F4AA0F, Traes_5BL_873E079B3, Traes_2BL_56779CC56, EPlTAEG00000005710, Traes_1BL_6571C9DFE, Traes_1AL_5C1CB556A, EPlTAEG00000002020, TRAES3BF091600180CFD_g, EPlTAEG00000005107, Traes_5BL_E3B4CA318, Traes_5BL_29E67A946, EPlTAEG00000001207, Traes_4AL_3474380C8, Traes_2BL_498D3C259, EPlTAEG00000001735, Traes_2BL_A6E213603, Traes_7BS_97A3CD43D, Traes_4AL_B0395ACE3, Traes_1AL_B14164599, EPlTAEG00000005450, Traes_4DS_339CBEA25, Traes_3AL_82A0526F4,
Traes_7DS_6981678CD, Traes_7AS_60857DEDD, Traes_2DL_6DC77BD74, Traes_1DS_F3F17A72C, Traes_4BL_9A9FDF698, TRAES3BF013300050CFD_g, Traes_5AL_9837AA11A, TRAES3BF054400180CFD_g, Traes_4BS_B11E1777E, Traes_5DL_D994DF96F, Traes_1DL_1853081BE, Traes_7BL_89A24C544, EPlTAEG00000003978, EPlTAEG00000006957, Traes_5BS_DFCC9863A, EPlTAEG00000007577, Traes_1DL_09A2FB54D, Traes_3DL_ABDA89A2A, Traes_4BS_5E37B93A8, TRAES3BF028200070CFD_g, Traes_5BS_F8C1EF344, Traes_6AL_50861A308, Traes_1DL_CAE79B246, Traes_1DL_B1B8ADCC3, Traes_2DL_29455FE17,
Traes_5BS_89E16951F, Traes_5BL_5391EC4A0, TRAES3BF032000060CFD_g, TRAES3BF045500030CFD_g, EPlTAEG00000000561, Traes_6DL_03A05A5D7, EPlTAEG00000007910, Traes_7BS_33B5A5D5C, Traes_4AL_4D0EE1369, Traes_3AS_109366C4A, Traes_5AS_E1F692526, Traes_3AS_6ABB22CEC, EPlTAEG00000010068, TRAES3BF064000020CFD_g, Traes_6AL_AF75FDD5E, Traes_1DL_FB0D5284C, TRAES3BF074300050CFD_g, Traes_2AS_1F35CBAEE, Traes_1DL_0D8E64F49, Traes_7DL_360499698, Traes_3DL_22E6E3347, Traes_4DS_D39C3F0D2, Traes_2BS_F7DE28BC9, EPlTAEG00000007278, Traes_6DS_B7D1AFB40,
Traes_4BS_1DE42ACC4, Traes_7DL_FF7EF4A26, Traes_5AL_637B13721, Traes_4AL_C30406196, Traes_6DS_0A63BBC50, Traes_4BL_729E014A6, Traes_2AL_8A030D048, Traes_4DS_687F71DC5, Traes_4AL_96068A41E, Traes_7DS_7525CE596, EPlTAEG00000008252, Traes_6AL_14FDE9BF8, TRAES3BF267500080CFD_g, TRAES3BF043700220CFD_g, Traes_5AS_29D806E9D, Traes_3AS_944D741DB, Traes_7BL_9F1904C9A, TRAES3BF091200100CFD_g, Traes_2DS_B898D36BE, EPlTAEG00000004038, Traes_1BS_8795B0E4F, Traes_2BS_B8F275683, TRAES3BF182800030CFD_g, Traes_3DL_E355EEE1C, Traes_7AL_EC80F728D,
Traes_3AL_CE3238869, EPlTAEG00000004331, Traes_6DS_6A0696911, EPlTAEG00000004516, Traes_6AL_4CCBB8843, Traes_2DL_314DB12001, Traes_4AS_02695A06F, Traes_1DS_40BDC62E9, Traes_4AL_C6DEABC36, Traes_2AS_C8325AEE0, Traes_4DS_2C6FC6685, Traes_1BS_729E014A6, Traes_5DL_7CD048760, Traes_5AL_5B357EA90, TRAES3BF011700090CFD_g, Traes_3B_47C2F5C25, Traes_2AS_89048AA8B, EPlTAEG00000004713, Traes_7DS_CEE0836BF, Traes_1AS_C7D489C03, Traes_5BL_1D794495E, Traes_1AL_60B57FD46, Traes_3DL_605262317, Traes_2BS_E5FC13D41, Traes_2DL_77FF3B09E,
Traes_1DL_6FC2A3EE3, Traes_1DL_18AD66E3B, Traes_6AS_157068AD9, Traes_2BS_8DCAE9C0A, EPlTAEG00000003312, Traes_1BL_92D564942, TRAES3BF035700090CFD_g, TRAES3BF074000030CFD_g, Traes_2BL_A4574D311, Traes_7DL_F046C306B, Traes_2DS_701862F98, TRAES3BF063800010CFD_g, Traes_3DL_729E014A6, Traes_2BS_2272AAEE2, Traes_4DL_7A688107B, Traes_4AS_386DFAD46, Traes_3AL_0360C0D50, Traes_7DS_485E7E61C, Traes_5BL_1CCC2E0A4, Traes_2BL_08DD10A45, Traes_3AS_F565F74EF, Traes_2BL_AE82A9F1C, Traes_2BL_278EA015C, Traes_2DL_9CE71F80F, Traes_4AL_6038F6618,
Traes_7AS_AC78A59B0, TRAES3BF136200030CFD_g, TRAES3BF110600040CFD_g, Traes_1AL_4279FC16A, Traes_1BS_A0B7EE323, TRAES3BF091300120CFD_g, Traes_5BS_46788BF6E, Traes_2BL_C5A1C8C48, Traes_2AL_86C48278D, Traes_6AL_DAA2D7F8A, Traes_6DS_12F5EA13A, TRAES3BF015500010CFD_g, Traes_4BL_6D8564E44, EPlTAEG00000007897, Traes_5BL_6BB66EBFB, Traes_2AS_33245BA7E, Traes_2DL_629DE1ACC, Traes_1AS_4F03F69AA, Traes_7BS_D22B12504, Traes_2BS_AEDF00C67, Traes_4BS_C50CA2B4C, Traes_5AL_F2258FD30, Traes_6DL_119F2A402, Traes_6BS_7388DE5F9, TRAES3BF074100020CFD_g,
Traes_1BL_03AD1C12F, Traes_4BS_6F5D015E1, Traes_7BL_D883CBF5B, Traes_5DL_354B64946, Traes_5AS_A3881C198, Traes_3DS_1FAF94150, EPlTAEG00000002786, TRAES3BF028700100CFD_g, Traes_1DL_0F9BA242A, Traes_4BL_AD73281B3, Traes_6AS_6966935E4, TRAES3BF048900020CFD_TG, Traes_4AS_9ECDC8629, Traes_5DL_67EF60096, Traes_1AL_70C6B29A7, Traes_6DL_9872F14C6, Traes_7DS_BD1770FB1, Traes_1BL_880809A451, Traes_7BS_03ADEA9D6, Traes_2BL_62C72FA33, Traes_5DL_98B958713, Traes_2BL_0AF92756E, Traes_5BL_94E74ECFE, Traes_7DL_EE2F66851, Traes_7DL_7857A455A,
Traes_6BL_B60BA937F, Traes_6AL_EF0BCD705, Traes_4DL_F63F53885, Traes_5BL_E92009521, Traes_1BL_34814DE4A, Traes_1BS_20DB6A3F2, Traes_5DL_D14ED05B6, Traes_2DS_D31AEAD3E, Traes_2DL_7FF62517F, Traes_6DL_710F6519F, Traes_2BS_D583D1FD6, Traes_3DS_F20CF3336, Traes_2AS_07CF22EB4, Traes_2BL_809338986, Traes_7AL_D45376F32, Traes_5AS_127D58E71, Traes_2BS_879C9F6641, Traes_3AL_58B8BF68F, Traes_4AS_90CC29CAA, Traes_6AL_0DBCD91FC, Traes_3AL_C729D25F8, Traes_2AS_7922F879A, Traes_6BS_85AA7A67F, Traes_4AL_314A51CED, Traes_3AL_BE11882DF,
Traes_4AS_598F6C8F5, EPlTAEG00000008118, Traes_7BS_7376408A9, Traes_6BL_435A95A74, Traes_1AS_FA450ADA7, Traes_5AL_2F97350D2, Traes_7DL_F67B7AB7E, Traes_4AL_97CDAC3EB, EPlTAEG00000008265, TRAES3BF083000090CFD_g, Traes_2AL_EA3C8144B, Traes_5BL_7F59B65A3, Traes_5DL_8C9E4AEE1, Traes_6AS_9C5DA684C, Traes_5BL_C17FFBEB8, Traes_6DS_C89CDEA0E, Traes_4BL_6E95D642C, TRAES3BF012400040CFD_g, Traes_1DS_C025DF3B8, Traes_7DS_DFF4A032D, Traes_7AS_C7FCFF2B7, Traes_4DS_BF39ED107, Traes_5BL_88E594FCF, Traes_2BL_EC0FF1ACA, Traes_2AL_73C159267,
Traes_7BS_DD535BC94, Traes_6DL_841304DCB, Traes_2AL_C96E5949A, Traes_6DS_731D6507E, Traes_4DL_2C517E8D4, Traes_3AL_69B2A9F98, Traes_3AS_BFA5B1444, Traes_5AL_000335ABC, Traes_6BL_8EC8592AF, TRAES3BF249800010CFD_g, Traes_7AL_354E12EFD, TRAES3BF074900040CFD_g, Traes_7DS_18567A35B, Traes_5DS_3CDA32B3D, Traes_3DS_71507F6C8, TRAES3BF024700360CFD_g, EPlTAEG00000003450, TRAES3BF078400010CFD_TG, TRAES3BF044900010CFD_g, Traes_6AL_279FFF8B0, Traes_6AS_29B3E9858, Traes_2BS_B6E90913E, Traes_6BL_CE6610624, Traes_7DL_A7645D9D7, Traes_5DL_227F37A1B,
Traes_5DL_CB381C808, Traes_4BS_0D2EA290D, Traes_2AL_8A6E84B96, Traes_1BL_5AD7A51E2, Traes_3DS_FEAEBAEF4, Traes_7DL_82360D4EE1, Traes_1DS_F34758166, Traes_6BL_6F18AFCE3, EPlTAEG00000006623, Traes_6AL_5BFB40DEE, Traes_2BS_879C9F664, Traes_2AL_4909F75E6, Traes_2BL_B920F143D, Traes_1AL_2858B56A7, TRAES3BF072400300CFD_g, Traes_4DL_6B49671EE, Traes_7DS_84B8DB2CF, TRAES3BF101200030CFD_g, Traes_2DL_767FC0902, Traes_1AL_0C4569D17, Traes_4AS_683E7BCE1, Traes_3DL_87A1921B5, Traes_4AS_7D3EEB3A7, Traes_5DL_2F28515DE, EPlTAEG00000009148,
Traes_2AS_6C89A3064, Traes_6AS_DDF619F9F, Traes_5BL_0DF672776, TRAES3BF007300120CFD_TG, Traes_5AS_CEF869124, Traes_2AS_520092B9F, Traes_4BS_84C9C0C4E, TRAES3BF072500070CFD_g, Traes_1DL_C7BB02D98, Traes_2AL_BC713610A, Traes_5BL_7F024627B, Traes_1AS_6E755F062, Traes_6DL_9FAEC67A9, Traes_6DL_478A5F48C, Traes_7DS_CF8DFD866, Traes_4DS_B6D778B5C, Traes_4DL_8B0CB76BC, Traes_5DS_F5B6E5434, Traes_6DL_2CA635009, Traes_4BL_C95DEC4F9, Traes_6DL_7F433D792, Traes_2BL_9A9842AA7, Traes_2BL_5D16D7435, Traes_1DL_293FC1196, Traes_5DL_9B1786E55,
Traes_6AL_E691E500A, Traes_6DS_D82A14413, Traes_2DS_4C8E5F416, Traes_6AL_3C54FC349, Traes_7AL_0C2D468F8, Traes_1BS_9248013A7, Traes_4AL_AF98E785A, Traes_3DS_FAF274955, Traes_5DS_5143441CB, Traes_7BS_33FEE17C4, Traes_4BS_B37F20F32, Traes_2DS_D9BBDFA85, Traes_2BS_4AD0F6412, Traes_7DL_39170D700, Traes_7BS_3FD792335, EPlTAEG00000006193, Traes_5AS_39170D700, Traes_7DL_85F15FD45, Traes_4BL_1A04707C5, Traes_2DL_3B42FE767, EPlTAEG00000007745, Traes_1AL_047E5779D, Traes_5AL_4F083B77E, Traes_5BL_52DC7F344, Traes_1BL_F1066854B,
Traes_4BS_B0275259F, Traes_5BS_983F8F88B, Traes_2DL_36D91761D, Traes_3AS_8ACFB4CCE, Traes_6AL_E1A4B9363, Traes_7BS_6D3E442021, Traes_6BL_AE9295107, Traes_7AL_96365701D, Traes_4DS_178EAD27A, TRAES3BF151600020CFD_g, TRAES3BF060400160CFD_g, Traes_1AS_2787B96B5, EPlTAEG00000002702, Traes_2DL_5A2381464, Traes_2AL_0CDCD0776, Traes_7DS_0E80E4836, Traes_4AL_BA28527F3, TRAES3BF059500010CFD_g, Traes_2BL_32F6D9AE4, Traes_7DS_25ED48B17, Traes_6DL_259F447AA, Traes_4AS_FD9FAE3D8, Traes_2AS_12C90EE92, Traes_5DL_FFD922B8E, Traes_7AL_6B8ED8BAE,
Traes_5DL_A9B098305, Traes_6AL_39170D700, Traes_7BL_FA6132579, Traes_4DL_348E3117B, Traes_2AL_E4CB42F5F, TRAES3BF091000040CFD_g, Traes_7AL_1070DBD71, Traes_1BL_D90F27EE3, Traes_7DS_CE6195564, Traes_1AL_783DB203B, Traes_5AL_2D155BBEF, TRAES3BF051700010CFD_g, Traes_5DL_DF70D5986, Traes_1BS_A44C97E0F, Traes_7DL_EC536CF1C, EPlTAEG00000010038, Traes_6AS_5FBDA08D71, Traes_2DL_610286BA1, Traes_2BS_5B4DC015B, Traes_4BL_8FCA8CED0, Traes_3DL_1F93BCCB3, Traes_5BS_56C3CD7DA, EPlTAEG00000002654, EPlTAEG00000004496, Traes_7DS_4BBC10F3A,
Traes_4AL_27F2F1DB0, TRAES3BF074000020CFD_g, Traes_6BL_9ACF2DC77, Traes_5BS_2D6C53E86, Traes_4BS_39170D700, Traes_5AL_FCC14084D, Traes_4DL_21C202E37, Traes_7AL_39170D700, Traes_6DS_90DF8DF85, Traes_1BS_7101D8D63, Traes_3DL_E400E521A, Traes_5BL_1E484F41F, Traes_2DS_CED14CAA6, Traes_7DL_11CFCAD46, Traes_2BS_A61094919, Traes_4DL_FB0979462, Traes_1DS_578ADDF80, Traes_2AL_DDA32D4A4, Traes_2AS_B967C500F, Traes_6AS_39170D700, TRAES3BF184200030CFD_g, Traes_5DS_4408930D5, Traes_5DL_2ECC95D78, Traes_3DS_1BB6E34D8, Traes_1BS_417F1AF37,
EPlTAEG00000007297, Traes_5BL_9B1F586B0, Traes_1DS_1985D8B8B, Traes_1BS_417F1AF371, EPlTAEG00000001710, Traes_1AL_FB0466848, Traes_4BL_80341C1C2, Traes_7AS_090A5DE65, Traes_7AL_4436CD5BC, Traes_7BL_B8DC00AAD, Traes_5AL_15BAC1F6B, Traes_7AL_EB3F7A0BF, Traes_4DL_36D5EAC55, EPlTAEG00000003595, Traes_3B_729E014A6, Traes_1AL_1538AC680, Traes_5BL_FC4E5FB7C, Traes_2BS_271E1CF6E, Traes_5AS_51689D8AF, Traes_2BL_D9F91A381, Traes_2AL_2A29F5945, Traes_7AS_1D7F57FB9, Traes_6DS_E745E946C, Traes_5AS_FECFF9702, Traes_1DL_8C08BB27F,
Traes_5BL_1F502BF71, Traes_5BL_41F9FAA36, Traes_6BL_539CC251D, EPlTAEG00000006420, Traes_2AL_59EF1AEB0, EPlTAEG00000009024, Traes_2BS_7C75EBA4A, EPlTAEG00000000275, TRAES3BF066600010CFD_g, Traes_3AL_DA1B335B6, TRAES3BF134600010CFD_g, Traes_4AL_A1BEA87AB, Traes_1BS_CFF6DF7BB, Traes_3DL_3F38A341F, Traes_6DL_9010B3104, Traes_5DL_04CD1FDBC, Traes_2BL_7FA223B2B, Traes_5DS_286CDF1FE1, Traes_4BS_0AACB12E3, Traes_7DL_7602FDF64, Traes_7AS_9A759DD28, Traes_1AL_143E57B72, TRAES3BF159000030CFD_g, Traes_5BL_6C7607D7A, EPlTAEG00000006689,
Traes_4AS_EA88238D8, TRAES3BF274200050CFD_g, Traes_5DL_EE5C46106, Traes_5DL_CE48C5E39, Traes_5DL_E19EB636D, Traes_7BS_1D9F44049, Traes_2AL_1F06B7AB4, Traes_2AL_0EFC246E71, Traes_2DL_06741A74F, Traes_6BL_1EF186DB4, Traes_1AL_9C8C4752A, Traes_4AS_44D1DF2CA, Traes_4BL_B18890F5D, Traes_6DL_ACDFD5ED2, Traes_1AL_5AD4E3431, Traes_3AL_F8C3F27A3, Traes_2AL_077301DD9, Traes_2AS_26DA90311, EPlTAEG00000003964, Traes_5DL_CD148E95F, TRAES3BF065100030CFD_g, Traes_1DL_74B79A19A, Traes_2AL_771E5F392, Traes_7DL_CFEFE280C, Traes_6AL_37293D4A7,
Traes_2DS_8713E6BAB, Traes_4AL_6E7713B2F, Traes_2AS_EB431B6B5, EPlTAEG00000004031, Traes_2BS_EA06DD64F, Traes_6DL_1E9B3345F, TRAES3BF032800030CFD_g, Traes_1BS_02B899130, Traes_1BS_944EDAD7E, Traes_6DS_EBC152F16, Traes_4AL_1EE539BEC, Traes_4AL_B6D3C0C78, Traes_2DL_03C813801, Traes_2DS_B0068A919, Traes_5BL_DAF733D4D, TRAES3BF002300150CFD_g, TRAES3BF082800130CFD_g, Traes_6BL_7EBA15B04, TRAES3BF035900210CFD_g, Traes_5BL_279E544A7, Traes_6BL_57FC6AD11, Traes_4DL_2922E43F6, TRAES3BF089400020CFD_g, Traes_7BS_3232D7FAC, TRAES3BF040900040CFD_g,
Traes_1DL_93D1539C4, Traes_7AL_6C94D6216, Traes_5BL_68C50B3B5, Traes_1AL_C407541EB, Traes_4AS_44695D5A8, TRAES3BF128500120CFD_g, Traes_2AL_4C5981557, Traes_4BL_09910AFF8, Traes_2DS_90621ECF4, Traes_5AL_7837BC391, EPlTAEG00000001211, Traes_1AL_2F8813B39, Traes_7DS_EDFEC6089, TRAES3BF047500170CFD_g, TRAES3BF012400060CFD_g, EPlTAEG00000002628, Traes_3DS_34A6FE309, Traes_2DL_030C04724, Traes_2AS_7538F498F1, TRAES3BF089300150CFD_g, Traes_4DL_74F91F3BD, Traes_5AL_57AC18504, TRAES3BF027700140CFD_g, Traes_1BS_2B0797203, Traes_5AL_FEDEFAFCE,
TRAES3BF128500060CFD_g, Traes_6AS_2409DD2E9, Traes_2BS_5D9CD75EE, EPlTAEG00000002295, Traes_3AL_8A49312AB, Traes_5AL_821898B2E, TRAES3BF027700150CFD_g, TRAES3BF025100030CFD_g, Traes_1AL_3B838C090, Traes_7DS_D13FF02E9, EPlTAEG00000004194, Traes_5DL_B1DDA0330, Traes_7AS_1A3F38870, Traes_2AS_0A7765B12, Traes_4DL_8150ABA14, Traes_1BL_850B64FB8, Traes_2AL_AB5107A3A, Traes_1AS_13160329A, Traes_1AS_0A17777BA, Traes_1DL_F1BBE7150, TRAES3BF053500170CFD_g, TRAES3BF075600010CFD_g, Traes_1BL_5F5FD0364, Traes_6BS_D91DC9A31, Traes_3AS_959B5EBF4,
Traes_1BL_2C6C22400, Traes_4AS_8E7D137781, Traes_5DL_5F223C713, Traes_5AL_75D322EBE, Traes_5DL_FCE0A7B17, Traes_1DS_9C524AAC6, Traes_5DS_1E0C2280E, EPlTAEG00000001071, Traes_6AL_45504B16E, Traes_2BL_95C9BB90D, Traes_6AL_FD7CB5B631, Traes_4DS_C945D27BF, Traes_4BS_BDBC1B1FA, Traes_6BL_4FD5BE212, EPlTAEG00000010100, Traes_2AL_C8A429FEF, Traes_2DL_E16293BA8, Traes_6DL_4D6EBF4B5, Traes_3DS_EFCF62EC9, Traes_4AL_78F06A39A, TRAES3BF133500010CFD_RG, Traes_5BL_AC016C8E2, EPlTAEG00000002218, Traes_6AS_281AF94BC, Traes_3DS_D169C904E,
Traes_5AL_C9159E011, Traes_5BS_A0C14702C, TRAES3BF098600050CFD_g, Traes_7AL_B2D32A4AC, Traes_1BS_CC6C7C336, Traes_4AL_179419852, Traes_5DL_1C408ED3D, TRAES3BF087200020CFD_g, Traes_5AL_887144AB5, Traes_7DL_82360D4EE, Traes_3DL_DFEA98709, Traes_2BL_C7F1D7164, TRAES3BF113300060CFD_g, EPlTAEG00000005302, Traes_7DL_FB1EEEE4F, Traes_5DS_51F474DBB, EPlTAEG00000001223, Traes_2AS_28AE2B07E, EPlTAEG00000001292, Traes_4BL_3A376EDFD, Traes_1BL_751E80A9A, Traes_2AS_59A09FAE0, Traes_2BS_6CF224DC8, Traes_7DS_C0D04B456, Traes_2AL_59F50637F,
Traes_6DL_3A44079B9, Traes_1AL_9A161C892, Traes_2BS_1BA4D61A5, Traes_2AL_5B8AF0B6C, EPlTAEG00000003245, EPlTAEG00000000153, Traes_1DS_5E944B531, Traes_2AL_50F552E3A, Traes_1BL_00542B4BA, Traes_7BS_A7BFD0993, Traes_5DL_A94BE5252, Traes_2AS_FFE06573D, Traes_1AL_B649BCDF6, TRAES3BF016900020CFD_g, Traes_4AS_25390D773, Traes_2DS_637EBDDC6, EPlTAEG00000007764, Traes_6DS_C2E0F7B0F, Traes_5BL_06A6C7482, Traes_2BS_3C691DEAB, EPlTAEG00000001895, Traes_7AS_729E014A6, TRAES3BF110300150CFD_g, EPlTAEG00000007806, Traes_6BL_1CAB99285,
TRAES3BF076800010CFD_g, EPlTAEG00000006245, Traes_5BS_BA94DD986, Traes_2BS_80CC51D52, Traes_2AL_25A3F6BAC, Traes_5AL_8F1BDED97, Traes_6BS_3A477A535, Traes_1BL_ACC9DDA86, Traes_1AS_D5913ACDC, Traes_5DL_9C4EA29FC, Traes_4DS_589AA9AFD, Traes_6AL_0E21C52D0, Traes_6DL_E5346725E, Traes_1BL_05EB7AD97, Traes_3AL_528C5953D, Traes_5AL_FFA581598, EPlTAEG00000005899, Traes_2BL_5961E6C441, TRAES3BF081300080CFD_g, Traes_6AL_0361DD7E9, Traes_7BL_087FEA614, Traes_1AL_E8C262A2A, Traes_3AL_0FFDB21D6, Traes_1BL_0FC91FDA0, TRAES3BF053000010CFD_g,
Traes_4DS_3C177E1A3, Traes_1DL_994340412, TRAES3BF037500110CFD_g, EPlTAEG00000000352, Traes_1BS_239E0BC00, TRAES3BF096900160CFD_g, Traes_1BL_BCA1AABF7, TRAES3BF067800220CFD_g, Traes_1DL_6B1206AF4, Traes_1AL_096D3C715, Traes_2BL_AA9337DF3, Traes_6BS_C3D2EA10C, Traes_7DS_93F9ED9BE, Traes_2AL_2CCCF0FE5, Traes_7AS_BD1F4F597, Traes_3AL_7F0DD95F8, TRAES3BF087600040CFD_g, TRAES3BF093700110CFD_g, Traes_5AL_E4B33807F, TRAES3BF075800110CFD_g, Traes_1AL_D54995DEA, Traes_1BL_2DC5F0295, Traes_7DL_39720E4C1, TRAES3BF016200120CFD_g, TRAES3BF036700010CFD_g,
Traes_1DS_2BA3DF717, TRAES3BF091900150CFD_g, TRAES3BF052700370CFD_g, Traes_1DS_8E3528A56, Traes_3DL_C22C625F6, Traes_4BS_1BA2AF777, Traes_7DL_77A519532, Traes_4DS_45BF2833B, Traes_7BL_5AB16298E1, EPlTAEG00000002244, Traes_4BL_80E33158E, Traes_2BS_3834D0527, Traes_6DS_88358F26F, Traes_5BL_0C649141B, Traes_6AL_C41FC1A58, Traes_3B_8B7016D2A1, Traes_2BL_09A0F0D2D, Traes_5AL_ACB202E80, TRAES3BF171700160CFD_g, Traes_2AS_39170D700, Traes_2BS_CAA1398DB, EPlTAEG00000007154, Traes_5DS_2F28515DE, Traes_7DS_A1673EBA1, Traes_4AL_6752FAFB9,
Traes_2BL_D372942D1, Traes_4DL_441EC23DF, Traes_5BL_3CEA3D2B4, Traes_7AL_87BB8252F, Traes_2AS_45715D804, Traes_2DL_2DFD7A000, Traes_3AS_E66A88CE31, Traes_5AL_716D8F1E0, TRAES3BF113400210CFD_g, Traes_7AS_6FB647538, Traes_4AL_5CC914E5A, TRAES3BF043500030CFD_g, Traes_4DL_F8AEF22A2, Traes_5BL_FE2CADC31, Traes_6DL_C1DF9A66C, Traes_7DL_C1A4DA03D, TRAES3BF104500020CFD_g, Traes_6BL_E2F8DAB34, Traes_5DL_3E387C783, TRAES3BF074700010CFD_g, TRAES3BF007300310CFD_g, EPlTAEG00000010124, Traes_1DS_C1D7139D7, Traes_7DS_FC3851C11, Traes_5BL_4B4BEC652,
TRAES3BF035400060CFD_g, TRAES3BF074800090CFD_g, TRAES3BF041000020CFD_g, Traes_1DS_9E9ED97CA, Traes_2BS_03909B330, Traes_1AL_8264ECC42, Traes_3DL_32D8BC0CE, Traes_3DL_07CA8E27E, Traes_3DL_CBB57F249, Traes_5BL_2226B7CED, Traes_3AL_593117EE0, Traes_2BS_B82978D35, Traes_4AL_257914351, Traes_6AL_7D53B4542, Traes_5DL_C8AC411F1, Traes_7DL_62ED0C2D9, EPlTAEG00000007396, Traes_7AL_000E0A8FA, TRAES3BF046300040CFD_g, TRAES3BF092900020CFD_g, Traes_6AS_6618A2CE8, Traes_4DS_E607D3719, Traes_2DL_94F3DAAE6, Traes_2BS_CC782D96D, Traes_1AL_6F1332D75,
EPlTAEG00000008961, Traes_7AL_DF5F14B2B, TRAES3BF008600040CFD_g, TRAES3BF063800030CFD_g, Traes_2AS_6A8726CC5, Traes_4AL_B3963A0E7, Traes_2BL_4129560DC, Traes_1BS_B1B8D51BE, Traes_6DL_0BDEC2CC71, Traes_4BS_3FC1A4939, Traes_3AL_4F4DDBD24, Traes_5AL_729E014A6, Traes_1AL_65B4AE424, EPlTAEG00000001407, Traes_5AL_288D3A2F4, Traes_2BS_F170657C8, Traes_1DS_2C82C3024, Traes_7AS_001AE9A93, EPlTAEG00000005657, Traes_2AL_217582082, Traes_6DL_39170D700, EPlTAEG00000001976, Traes_7AL_1A6E009EA, Traes_1DS_B5F4582B9, Traes_2DL_60E6F924A,
Traes_3AL_469BDE4E4, Traes_2AS_7538F498F, Traes_5DS_2A5895789, EPlTAEG00000003776, Traes_2BL_C2AFAED96, Traes_7DS_9C23CBC65, Traes_3B_420994D45, Traes_1AL_F9D5AFBC3, Traes_7BS_1CBF2C876, Traes_5DL_26C867084, EPlTAEG00000005599, Traes_7AS_654E4CF22, EPlTAEG00000009756, Traes_7AS_F5102FC6C, Traes_2DL_1CF6D0B32, Traes_2DL_0032C6179, TRAES3BF278100130CFD_g, Traes_2DS_F48F4CA0F, Traes_3B_C3CA81F1A, TRAES3BF099800060CFD_g, Traes_5DL_F96B51CD6, Traes_6DL_6B5376399, Traes_3DS_650268757, Traes_3DL_39170D700, TRAES3BF012800070CFD_g,
Traes_7DL_01C740737, TRAES3BF025200040CFD_g, Traes_7DL_429AF48FB, Traes_2DS_30A56657D, Traes_6AL_1577B6A97, Traes_7DS_C1334C63D, Traes_6DL_C9D547BF6, Traes_6DL_F014674D8, Traes_2AL_99E38D2A7, Traes_2BL_D2FAF25E4, Traes_4BL_FD0D3B74A, Traes_7DL_85A6FC0F2, Traes_5BL_F4F2638AA, Traes_2DL_FB335A13F, TRAES3BF093900020CFD_g, Traes_2BS_FC7817CD5, EPlTAEG00000004894, Traes_7DS_451E2F060, Traes_2DS_7290B1488, EPlTAEG00000000043, Traes_6BL_F330E7BCB, Traes_1BL_B0F4F6E5C, Traes_3AL_86267AEB2, Traes_3DS_A233127A5, Traes_2BS_6CC786685,
Traes_7AS_35615909F, TRAES3BF014900010CFD_g, Traes_5BL_B3B7CCF0D, Traes_1DS_1D69583A1, Traes_3DS_53A70C5DC, Traes_7BL_6E9F300D7, TRAES3BF168400240CFD_g, Traes_4DL_BD03F3593, Traes_7AL_33337F310, Traes_7BS_01852C02B, Traes_2DL_82737388E, Traes_5AL_AE2664452, EPlTAEG00000010136, Traes_4AL_BE405B578, EPlTAEG00000000111, Traes_4AL_254A79CB4, Traes_5AL_B1B633AE9, Traes_1AL_55193240C, TRAES3BF171700040CFD_g, Traes_7AL_6667D006B, Traes_2AL_57DBE964F, Traes_2BS_CDE410A7D, Traes_3B_250DAB3C0, EPlTAEG00000002315, Traes_2BS_0FA5D0B6E,
Traes_1AL_868534FAE, Traes_4DL_D18AAD436, EPlTAEG00000005088, Traes_1AL_ED434CF8B, Traes_5BL_DE557099D, Traes_4DL_9380704CA, Traes_2BL_AFB41ECD8, Traes_2AL_FB92D7385, Traes_7BS_AA8503E1D, TRAES3BF084200030CFD_g, Traes_1AL_0D46979E7, Traes_5AS_5104E81D9, TRAES3BF024700010CFD_NCG, Traes_2AS_07CF22EB41, Traes_5AL_DE8D07259, Traes_1BS_80E3F3FA5, EPlTAEG00000009553, Traes_6AS_F47C7B79C, Traes_4DL_FE570FBCE, Traes_3B_BC21A4509, Traes_5BL_B3C05BE6C, Traes_5DS_4EDBC13BB, Traes_4BL_51CB77408, Traes_1AL_04C9CFE29, Traes_3AS_DFF241D83,
Traes_7DS_7B18D90B9, Traes_4BL_E4BFEC7C3, Traes_6BL_3DB030A94, Traes_7DL_428992600, Traes_4DS_4DD992DAD, Traes_1BL_2E28AF78A, Traes_3AS_16C7E333C, EPlTAEG00000002528, Traes_5DL_D0E16F980, TRAES3BF128500130CFD_g, Traes_2AS_B61546D49, Traes_1BL_B77733ED8, Traes_2DL_790D41168, Traes_1DS_4D197A556, Traes_7DS_487069DA3, Traes_7AS_C7892A2C8, Traes_1DS_44680DEBE, Traes_2DS_BD3856CD8, Traes_7AL_16DE994DE, Traes_7DS_A4CA05A36, TRAES3BF074600020CFD_g, Traes_1BS_F87AE2D70, Traes_2AL_A3A25F40E, Traes_1BL_24850CFA6, TRAES3BF128500010CFD_g,
Traes_6AL_FC4231BAF, Traes_4AL_23F5325B3, Traes_4AL_87C7DAF64, Traes_2DS_1A1A89655, Traes_1BL_C54EE9305, Traes_4AL_BCF6F28CC, Traes_5AL_C7848DB36, TRAES3BF168900060CFD_g, Traes_6BL_753655AF8, Traes_4AS_491EF4D7F, Traes_1AS_9623EDCAC, Traes_6DL_36006E6FD, Traes_3DL_2DFEC0902, Traes_4AS_DA5C35199, EPlTAEG00000008600, Traes_5DL_8C3E32714, Traes_3DS_C3D693458, Traes_6DL_264860B81, Traes_5BL_2F28515DE, Traes_6AS_E690A27CA, Traes_5DS_080AB3EFD, Traes_2DS_856751083, Traes_7DL_F2F257B36, Traes_2DS_3D2C53D93, EPlTAEG00000008515,
Traes_7AL_B0D69806F, TRAES3BF073600070CFD_g, Traes_3AL_8B53818F8, Traes_4BL_E238BBA90, Traes_4DS_D41BE51F6, Traes_2BL_FE131C50C, Traes_5AL_20913135C, TRAES3BF064000010CFD_g, TRAES3BF026500010CFD_g, Traes_3AL_C9D113CB8, Traes_1BL_508896426, Traes_6AL_328012CF3, Traes_2AL_C7E806D1A, Traes_7AL_8AE350A91, EPlTAEG00000001681, Traes_3DS_DE33AA7D0, Traes_7DL_285701187, EPlTAEG00000001495, Traes_7DL_1A10EA550, Traes_5AL_3517C0CE2, Traes_1DS_61F99C497, Traes_6DS_2DCB2162F, Traes_5BS_C0218A04A, EPlTAEG00000001543, Traes_7DL_53FE7ED2B,
Traes_1AL_8F196786F, Traes_6BS_AA1B5BD82, Traes_7AL_303869441, TRAES3BF005400010CFD_TG, TRAES3BF032400010CFD_g, Traes_5DS_6B51C7989, Traes_2DL_EE2EDAB78, Traes_1AL_7CF0EC31F, TRAES3BF049800100CFD_g, Traes_1AS_44004B205, TRAES3BF007400040CFD_g, EPlTAEG00000004003, Traes_5AL_3B04DCD8A, TRAES3BF116200050CFD_g, Traes_7BS_D48ECD082, TRAES3BF021600120CFD_g, Traes_5DL_301E0CB01, Traes_7BS_BF392E4AF, Traes_2DS_467C1CCA3, Traes_2AL_31155793E, TRAES3BF053100040CFD_g, TRAES3BF054400050CFD_g, Traes_4BL_A71648154, Traes_5AL_FDB0653DE, Traes_7DS_4A6808F19,
Traes_2DS_6707A5763, Traes_5DL_D71C78ED5, Traes_3B_636D755BB, Traes_4BL_B902E85F5, Traes_3DS_701C29E14, Traes_4AS_39170D700, Traes_7DS_581C93D9F, Traes_6AS_67671689C, Traes_2AL_43491B9E0, Traes_1AL_24185F4B6, Traes_2DL_6362CF52E, Traes_4BL_B93789DA3, Traes_2DS_A32E0CCF5, Traes_3AL_989AE5FD3, Traes_2AS_1DDDC8C2D, Traes_4AS_8A5B41C63, Traes_2DS_28E23A3D3, Traes_2BL_43261FCED, Traes_2DL_94B48B5ED, Traes_2BL_C5A3BDDAF, EPlTAEG00000007493, EPlTAEG00000009002, TRAES3BF082500080CFD_g, Traes_4BS_829218458, Traes_6AS_1F89E7AC7,
TRAES3BF010800030CFD_g, TRAES3BF154000010CFD_g, Traes_3DS_4F50A227C, Traes_4DL_4D6F6E07C, TRAES3BF071300030CFD_g, Traes_5DL_294C4EDB3, Traes_4BS_09FC3738D, Traes_1DS_9E77B6283, Traes_7DL_2A079DBC4, Traes_4AL_9CAEAA69F, EPlTAEG00000004595, Traes_2DL_69EB061DB, Traes_2DS_7736A27EC, Traes_2DL_7C0B11E71, Traes_4AL_B21763AAA, TRAES3BF051200010CFD_g, Traes_5DL_A0AEC0694, Traes_7AS_39170D700, Traes_1BL_EA536B3DD, Traes_1BS_14EE461B0, TRAES3BF008500020CFD_g, Traes_5BL_557B102C4, Traes_5DL_5D1620AA5, Traes_3B_AC9228909, Traes_6DL_365F9D5C8,
Traes_6DS_B7BE8536D, Traes_5DL_975EC6795, Traes_3DL_4BA646435, Traes_6AL_5C48AC7D7, Traes_4BL_1625AD8B8, Traes_2DL_2CD927FDA, Traes_2BL_320D54634, Traes_5BL_A9AF21786, Traes_7BS_5184174A9, EPlTAEG00000005932, Traes_3DL_D033F3219, TRAES3BF042100110CFD_g, Traes_2DL_EDB6FEF3B, Traes_7DS_A143DCF75, Traes_1DL_A36C36962, Traes_4AS_174B77945, Traes_6AL_F7C7333CE, Traes_2BS_1BA4D61A51, TRAES3BF089000240CFD_g, Traes_3DL_CB9CA6DF6, Traes_2BS_4AC449580, Traes_7AS_BBD75E353, Traes_7AL_637213401, EPlTAEG00000002141, Traes_2AL_72F4E1905,
EPlTAEG00000000874, Traes_2DS_9363510AE, Traes_4DS_083223974, Traes_6DS_F664B2FA0, Traes_1BS_2A33D289F, Traes_4DS_E8591A581, Traes_5AS_46DF79652, Traes_6DL_A56203CAE, EPlTAEG00000007971, Traes_1DL_F9E8D5568, Traes_6AL_EBF361E1D, Traes_7DS_D4E787E78, Traes_4DL_6787E0674, TRAES3BF021800230CFD_g, Traes_5DS_1D1435D04, Traes_2DL_887682309, Traes_5AL_D05BE87FD, Traes_7BS_5D60BF43A, Traes_7DL_FC4CCE028, Traes_2BL_752DE4924, Traes_5AS_729E014A6, Traes_4DS_CB9C8D689, Traes_4BS_BE761A604, Traes_7BL_850250C2D, Traes_3DL_83B339561,
TRAES3BF101100070CFD_g, Traes_2DL_924CA5E17, Traes_7AS_F0C844C22, EPlTAEG00000000411, Traes_4AS_DB403BDB6, Traes_1AL_B64E75138, Traes_1AL_B45E02BBA, Traes_7AS_40550EEC0, Traes_6BL_55882F049, Traes_1DS_52F1D5B80, TRAES3BF116200150CFD_g, EPlTAEG00000001871, Traes_3AS_51CE5A532, Traes_3AL_400619BB0, Traes_1AL_C759F3DB6, Traes_2DS_11CC4F987, Traes_5DL_FCB8BFE07, Traes_7DL_E6BF37A29, Traes_7BS_0DAB2FCC9, Traes_1DS_F50F4FD97, Traes_1DS_B4604B77A, Traes_2BL_E662F34E3, Traes_1AS_6004F782E, Traes_3AS_DD34DDDE1, Traes_3B_6FBC4039B,
Traes_2BS_79D534D71, Traes_2DS_FE7E24429, Traes_6BL_8ECA4665C, TRAES3BF043500020CFD_g, Traes_2BL_21BEB1963, Traes_7DS_73B35E079, Traes_5AS_B12070CBD, EPlTAEG00000008001, Traes_7BL_88BAA38C6, Traes_5AL_4A2E14FF8, Traes_7DL_35C4D1A4C, Traes_2AL_E9CDA0B17, TRAES3BF042100120CFD_g, Traes_7DL_F4972CA5C, EPlTAEG00000001202, Traes_5DL_39926945A, Traes_7AS_317F1D8A8, EPlTAEG00000001525, Traes_3DS_53669AB8D, Traes_2DL_488816050, TRAES3BF128500190CFD_g, Traes_6AL_2A7DFCD46, Traes_3AS_D825CC713, Traes_1DL_AD1D08A18, TRAES3BF112700010CFD_g,
EPlTAEG00000001844, Traes_2AL_B606DD67E, Traes_6DL_D3EA19F4E, Traes_2BS_88E423F22, Traes_5DL_0A7630D1E, Traes_2BL_4983D449D, Traes_4DL_C249031C0, EPlTAEG00000008935, Traes_1AS_C4ED9BEE6, Traes_2AL_9A7C0C781, Traes_1BL_5CCE74E08, Traes_1AL_F88463367, Traes_7BS_039B2672C, Traes_4AL_F814B02F1, Traes_4AL_ABB3BB09F, Traes_2BL_E01FA173E, Traes_2AL_B4BF6A40D, Traes_5BL_04CF9526F, Traes_1BS_45869F446, Traes_4AS_986660F27, Traes_2DL_A05F79AA8, Traes_5BL_1C87E7E50, TRAES3BF034700040CFD_g, Traes_2BL_269E2CEF3, Traes_3AL_07750B6E9,
Traes_4AL_01481F814, Traes_3AL_1C6913A32, Traes_2AS_7538F498F2, Traes_2AL_D4F7F82FC, Traes_5DS_EC1E11284, Traes_3AL_D207C9374, Traes_5BL_A89BFEF6C, Traes_5BL_F3018E8CA, TRAES3BF112000020CFD_g, Traes_2AL_5DD76A49F, Traes_3AS_39170D700, Traes_4DL_39170D700, Traes_2DL_D88CB3357, TRAES3BF007300070CFD_g, Traes_6AS_6950CCDF4, Traes_6DL_C1571283B, EPlTAEG00000009622, Traes_6BL_3F7AB4E9B, TRAES3BF050300010CFD_g, EPlTAEG00000000654, Traes_5BL_F61772C99, EPlTAEG00000009643, TRAES3BF036800100CFD_g, Traes_6DS_9E3692011, Traes_2AL_D149074A3,
Traes_2BS_3DE39B00E, Traes_6BL_9EF185F05, Traes_1BS_4617D95F3, EPlTAEG00000003018, Traes_5DS_29E67A946, Traes_5DL_B1E2378F2, Traes_7AL_0A01F6347, EPlTAEG00000006582, Traes_7AS_52369567D, TRAES3BF045000010CFD_g, Traes_4DL_B75BA7E6C, EPlTAEG00000002907, EPlTAEG00000004837, EPlTAEG00000002462, Traes_2AS_FAB03580F, Traes_1BS_23F85A1B8, Traes_1DS_34596D06E, Traes_5BS_BEAE8B4FF, Traes_4BS_84D913A2E, Traes_6BL_75E8A2888, Traes_7DL_1916B1C53, Traes_3DS_04185602B, Traes_5AL_0E154DAE9, Traes_1DL_96374948E, Traes_5AL_C2DB28F20,
EPlTAEG00000005722, Traes_7DL_3425728D1, TRAES3BF112800020CFD_g, Traes_7BL_CFD592414, TRAES3BF042100100CFD_g, Traes_7BL_3AC9D6962, Traes_3DS_0AD625553, Traes_4DS_080C3A615, Traes_2AL_CAEA66C15, Traes_5DL_70726F5E9, Traes_4DL_C1967644E, Traes_5AL_0258FDB9B, TRAES3BF088600060CFD_g, Traes_6DS_014CFA8CB, Traes_2AL_02C399D2E, Traes_6DS_E9D8FA12F, EPlTAEG00000005612, Traes_1BL_99C748D51, EPlTAEG00000007048, Traes_4DL_A56CAE1AB, EPlTAEG00000007073, Traes_2AS_617EE2FA7, Traes_5BL_A0350B6AB, TRAES3BF024300210CFD_g, Traes_6DL_315652308,
Traes_1BS_76103FCC0, EPlTAEG00000000650, Traes_2DL_7BC5B0B73, EPlTAEG00000001908, Traes_2AL_0EFC246E7, EPlTAEG00000008932, TRAES3BF023400040CFD_g, Traes_2BL_D1A2A798A, Traes_5BL_A3792B231, Traes_6BL_E1FB99DBD, Traes_2AS_EEADD06D6, Traes_1BL_20ACD3421, Traes_6DL_863601FBE, EPlTAEG00000000412

Regulon: Traes_5AS_0ADC996F5 targets
